One subsystem of AGORA2 Providencia alcalifaciens Dmel2, a genome-scale metabolic model of Providencia alcalifaciens Dmel2, version 2.01: 8 reactions and 17 genes.
Reactions are grouped by the subsystem they have in other AGORA2 strains.

- 4-Aminobutanal + H2O + NAD+ => 4-Aminobutanoate + 2 H+ + NADH in the cytoplasm. Aminobutyraldehyde Dehydrogenase (EC 1.2.1.-, 1.2.1.19, 1.2.1.3), encoded by OO9_RS06175 or WP_006661852.1 or gapA or asd or CO695_RS11655 or OO9_RS17235. Rhea 19108; KEGG R02549; MetaNetX MNXR95191.
- 4-Aminobutanal + H2O + NADP+ <=> 4-Aminobutanoate + 2 H+ + NADPH in the cytoplasm. 4-Aminobutyraldehyde:nad[c]+ oxidoreductase (EC 1.2.1.3), encoded by OO9_RS06175 or gapA or WP_006661852.1. MetaNetX MNXR14923.
- L-aspartate + H+ => beta-alanine + CO2 in the cytoplasm. Aspartate 1-Decarboxylase (EC 4.1.1.11, 4.1.1.15), encoded by 1141661.3.73.peg. Rhea 19500; KEGG R00489; MetaNetX MNXR96077.
- Anserine + H2O <=> 3-Methylhistidine + beta-alanine in the cytoplasm. beta-Alanyl-N(pai)-methyl-L-histidine hydrolase, encoded by pepQ.
- beta-Alanopine + H2O + NAD+ <=> beta-alanine + H+ + NADH + Pyruvate in the cytoplasm. N-(D-1-carboxyethyl)-beta-alanine:NAD+ oxidoreductase(beta-alanine-forming), encoded by OO9_RS14890 or folA or OO9_RS08055.
- H2O + N-Acetyl-beta-alanine <=> Acetate + beta-alanine in the cytoplasm. N-Acetyl-beta-alanine amidohydrolase, encoded by WP_006662319.1 or OO9_RS09815 or WP_036972754.1.
- beta-Alanyl-CoA <=> H+ + Ammonium + acryloyl-CoA(4-) in the cytoplasm. beta-Alanyl-CoA cmmonia-lyase, encoded by OO9_RS16625 or OO9_RS14205 or WP_006663177.1.
- beta-Aminopropion aldehyde + H2O + NAD+ => beta-alanine + 2 H+ + NADH in the cytoplasm. Beta-Aminopropion Aldehyde:NAD+ Oxidoreductase, encoded by WP_006661852.1 or gapA or OO9_RS06175. MetaNetX MNXR95891.

Genes: OO9_RS06175, WP_006661852.1, gapA, asd, CO695_RS11655, OO9_RS17235, 1141661.3.73.peg, OO9_RS16625, OO9_RS14205, WP_006663177.1, pepQ, OO9_RS14890, folA, OO9_RS08055, WP_006662319.1, OO9_RS09815, WP_036972754.1

Subsystem: Beta-alanine metabolism